Glutathione metabolism in Criibacterium bergeronii

Class: Sulfur metabolism. Proteins placed by automatic annotation (unreviewed entries).

Member: gamma-glutamyltransferase (EC 2.3.2.2); glutathione gamma-glutamate hydrolase (EC 3.4.19.13). Genes: ggt (BBG48_004970, A0A1C0ADU1)
  an N-terminal (5-L-glutamyl)-[peptide] + an alpha-amino acid = 5-L-glutamyl amino acid + an N-terminal L-alpha-aminoacyl-[peptide] [RHEA:23904]
  an S-substituted glutathione + H2O = an S-substituted L-cysteinylglycine + L-glutamate [RHEA:59468]
  glutathione + H2O = L-cysteinylglycine + L-glutamate [RHEA:28807]
